A KEGG organism pathway
Organism: Algicella marina (Prokaryotes > Bacteria > Alphaproteobacteria > Algicella)
Genes are placed on KEGG's reference pathway by orthology. The organism may not use every step.

Reaction sequence 1 (genes listed for only part of it)
(1) D-Glucose 1-phosphate => UDP-glucose. UTP + D-Glucose 1-phosphate <=> Diphosphate + UDP-glucose (R00289, EC 2.7.7.9). Catalysed by UTP--glucose-1-phosphate uridylyltransferase: galU (GO499_17460).
(2) UDP-glucose => Amylose. Reaction R00292. No gene is listed for this step.
(3) From the substrate of step 1: D-Glucose 1-phosphate => ADP-glucose. ATP + D-Glucose 1-phosphate <=> Diphosphate + ADP-glucose (R00948, EC 2.7.7.27). Catalysed by glucose-1-phosphate adenylyltransferase: glgC (GO499_02725).
(4) ADP-glucose => Amylose. ADP-glucose + Amylose <=> ADP + Amylose (R02421, EC 2.4.1.21). Catalysed by starch synthase: glgA (GO499_02730).
(5) Amylose <=> Starch (R02110, EC 2.4.1.18). Catalysed by 1,4-alpha-glucan branching enzyme: glgB (GO499_02720).

Reaction sequence 2
(1) Starch => D-Glucose 1-phosphate. Starch + Orthophosphate <=> Amylose + D-Glucose 1-phosphate (R02111, EC 2.4.1.1). Catalysed by glycogen phosphorylase: glgP (GO499_02710).
(2) D-Glucose 1-phosphate <=> D-Glucose 6-phosphate (R08639, EC 5.4.2.2). Catalysed by phosphoglucomutase: GO499_02740.

Further reactions
Starch => Maltodextrin. Starch + n H2O <=> (n+1) Maltodextrin (R11261, EC 3.2.1.68). Catalysed by isoamylase: glgX (GO499_02735).
D-Glucose 6-phosphate <=> D-Fructose 6-phosphate (R00771, EC 5.3.1.9). Catalysed by glucose-6-phosphate isomerase: GO499_17045.
UDP-glucose + D-Glucose 6-phosphate => alpha,alpha'-Trehalose 6-phosphate. UDP-glucose + alpha-D-Glucose 6-phosphate <=> UDP + alpha,alpha'-Trehalose 6-phosphate (R02737, EC 2.4.1.15). Catalysed by trehalose 6-phosphate synthase: GO499_02520.
alpha,alpha'-Trehalose 6-phosphate => alpha,alpha-Trehalose. alpha,alpha'-Trehalose 6-phosphate + H2O <=> alpha,alpha-Trehalose + Orthophosphate (R02778, EC 3.1.3.12). Catalysed by trehalose 6-phosphate phosphatase: otsB (GO499_02525).
Cellobiose => D-Glucose. Cellobiose + H2O <=> 2 D-Glucose (R00306, EC 3.2.1.21). Catalysed by beta-glucosidase: GO499_16030.
Cellodextrin => Cellobiose + D-Glucose. Cellodextrin + (n-2) H2O <=> (n-2) D-Glucose + Cellobiose (R02887, EC 3.2.1.21). Catalysed by beta-glucosidase: GO499_16030.
Maltose => D-Glucose. Maltose + H2O <=> 2 D-Glucose (R00028, EC 3.2.1.20). Catalysed by alpha-glucosidase: GO499_16055, GO499_16910.
Sucrose => D-Glucose + D-Fructose. Sucrose + H2O <=> D-Fructose + D-Glucose (R00801, EC 3.2.1.20). Catalysed by alpha-glucosidase: GO499_16055, GO499_16910.
D-Fructose => D-Fructose 6-phosphate. ATP + D-Fructose <=> ADP + D-Fructose 6-phosphate (R00760, EC 2.7.1.4). Catalysed by fructokinase: GO499_07680.
beta-D-Glucoside => D-Glucose. beta-D-Glucoside + H2O <=> D-Glucose + ROH (R03527, EC 3.2.1.21). Catalysed by beta-glucosidase: GO499_16030.

The pathway described above: Starch and sucrose metabolism - Algicella marina
KEGG pathway amaq00500
Class: Metabolism > Carbohydrate metabolism

Modules complete in this genome
Glycogen biosynthesis, glucose-1P => glycogen/starch (M00854)
